# Naphthalene degradation - Levilactobacillus brevis ATCC 367
KEGG pathway lbr00626
Organism: Levilactobacillus brevis ATCC 367 (Prokaryotes > Bacteria > Bacilli > Levilactobacillus)
Genes are placed on KEGG's reference pathway by orthology. The organism may not use every step.
Class: Metabolism > Xenobiotics biodegradation and metabolism

Reactions
- 1-Hydroxymethylnaphthalene => 1-Naphthaldehyde. 1-Hydroxymethylnaphthalene + NAD+ <=> 1-Naphthaldehyde + NADH + H+ (R06917, EC 1.1.1.1). Catalysed by acetaldehyde dehydrogenase / alcohol dehydrogenase: LVIS_0119; alcohol dehydrogenase, propanol-preferring: LVIS_0254, LVIS_1019.
- (2-Naphthyl)methanol => 2-Naphthaldehyde. (2-Naphthyl)methanol + NAD+ <=> 2-Naphthaldehyde + NADH + H+ (R06927, EC 1.1.1.1). Catalysed by acetaldehyde dehydrogenase / alcohol dehydrogenase: LVIS_0119; alcohol dehydrogenase, propanol-preferring: LVIS_0254, LVIS_1019.
